A KEGG organism pathway
Organism: Oceaniradius stylonematis (Prokaryotes > Bacteria > Alphaproteobacteria > Oceaniradius)
The steps and any description are KEGG's general ones. This genome's genes are matched to them by orthology.

Reaction sequence 1 (genes listed for only part of it)
(1) Phenylacetic acid => Phenylacetyl-CoA. ATP + Phenylacetic acid + CoA <=> AMP + Diphosphate + Phenylacetyl-CoA (R02539, EC 6.2.1.30). Catalysed by phenylacetate-CoA ligase: paaK (ABWH87_10195).
(2) Phenylacetyl-CoA => 2-(1,2-Epoxy-1,2-dihydrophenyl)acetyl-CoA. Phenylacetyl-CoA + Oxygen + NADPH + H+ <=> 2-(1,2-Epoxy-1,2-dihydrophenyl)acetyl-CoA + H2O + NADP+ (R09838, EC 1.14.13.149). Catalysed by ring-1,2-phenylacetyl-CoA epoxidase subunit PaaA: paaA (ABWH87_10240); ring-1,2-phenylacetyl-CoA epoxidase subunit PaaB: paaB (ABWH87_10235); ring-1,2-phenylacetyl-CoA epoxidase subunit PaaC: paaC (ABWH87_10230); ring-1,2-phenylacetyl-CoA epoxidase subunit PaaD: paaD (ABWH87_10225); ring-1,2-phenylacetyl-CoA epoxidase subunit PaaE: ABWH87_10220.
(3) 2-(1,2-Epoxy-1,2-dihydrophenyl)acetyl-CoA <=> 2-Oxepin-2(3H)-ylideneacetyl-CoA (R09837, EC 5.3.3.18). Catalysed by 2-(1,2-epoxy-1,2-dihydrophenyl)acetyl-CoA isomerase: paaG (ABWH87_10185).
(4) 2-Oxepin-2(3H)-ylideneacetyl-CoA => 3-Oxo-5,6-dehydrosuberyl-CoA semialdehyde. 2-Oxepin-2(3H)-ylideneacetyl-CoA + H2O <=> 3-Oxo-5,6-dehydrosuberyl-CoA semialdehyde (R09836, EC 3.3.2.12). Catalysed by oxepin-CoA hydrolase / 3-oxo-5,6-dehydrosuberyl-CoA semialdehyde dehydrogenase: paaZ (ABWH87_10215).
(5) 3-Oxo-5,6-dehydrosuberyl-CoA semialdehyde => 3-Oxo-5,6-dehydrosuberyl-CoA. 3-Oxo-5,6-dehydrosuberyl-CoA semialdehyde + NADP+ + H2O <=> 3-Oxo-5,6-dehydrosuberyl-CoA + NADPH + H+ (R09820, EC 1.2.1.91). Catalysed by oxepin-CoA hydrolase / 3-oxo-5,6-dehydrosuberyl-CoA semialdehyde dehydrogenase: paaZ.
(6) 3-Oxo-5,6-dehydrosuberyl-CoA => 5-Carboxy-2-pentenoyl-CoA. 3-Oxo-5,6-dehydrosuberyl-CoA + CoA <=> 5-Carboxy-2-pentenoyl-CoA + Acetyl-CoA (R09839, EC 2.3.1.223). Catalysed by 2-(1,2-epoxy-1,2-dihydrophenyl)acetyl-CoA isomerase: paaG.
(7) 5-Carboxy-2-pentenoyl-CoA => (3S)-3-Hydroxyadipyl-CoA. 5-Carboxy-2-pentenoyl-CoA + H2O <=> (3S)-3-Hydroxyadipyl-CoA (R06942, EC 4.2.1.17). Catalysed by enoyl-CoA hydratase: ABWH87_02290.
(8) (3S)-3-Hydroxyadipyl-CoA => 3-Oxoadipyl-CoA. (3S)-3-Hydroxyadipyl-CoA + NAD+ <=> 3-Oxoadipyl-CoA + NADH + H+ (R06941, EC 1.1.1.157). Catalysed by 3-hydroxybutyryl-CoA dehydrogenase: ABWH87_15685.
(9) 3-Oxoadipyl-CoA => Succinyl-CoA. Reaction R00829. No gene is listed for this step.

Further reactions
* trans-Cinnamate => cis-3-(3-Carboxyethenyl)-3,5-cyclohexadiene-1,2-diol. trans-Cinnamate + Oxygen + NADH + H+ <=> cis-3-(3-Carboxyethenyl)-3,5-cyclohexadiene-1,2-diol + NAD+ (R06783, EC 1.14.12.19). Catalysed by 3-phenylpropionate/trans-cinnamate dioxygenase ferredoxin reductase component: ABWH87_03805.
* trans-3-Hydroxycinnamate => trans-2,3-Dihydroxycinnamate. trans-3-Hydroxycinnamate + Oxygen + NADH + H+ <=> trans-2,3-Dihydroxycinnamate + H2O + NAD+ (R06787, EC 1.14.13.127). Catalysed by 3-(3-hydroxy-phenyl)propionate hydroxylase: ABWH87_06880.
* 3-(3-Hydroxyphenyl)propanoic acid => 3-(2,3-Dihydroxyphenyl)propanoate. 3-(3-Hydroxyphenyl)propanoic acid + Oxygen + NADH + H+ <=> 3-(2,3-Dihydroxyphenyl)propanoate + H2O + NAD+ (R06786, EC 1.14.13.127). Catalysed by 3-(3-hydroxy-phenyl)propionate hydroxylase: ABWH87_06880.
* Phenylpropanoate => cis-3-(Carboxy-ethyl)-3,5-cyclo-hexadiene-1,2-diol. Phenylpropanoate + Oxygen + NADH + H+ <=> cis-3-(Carboxy-ethyl)-3,5-cyclo-hexadiene-1,2-diol + NAD+ (R06782, EC 1.14.12.19). Catalysed by 3-phenylpropionate/trans-cinnamate dioxygenase ferredoxin reductase component: ABWH87_03805.
* Phenylacetyl-CoA => Phenylacetic acid. Phenylacetyl-CoA + H2O <=> Phenylacetic acid + CoA (R09840, EC 3.1.2.-). Catalysed by acyl-CoA thioesterase: paaI (ABWH87_10190).
* Phenylpyruvate <=> L-Phenylalanine. L-Phenylalanine + 2-Oxoglutarate <=> Phenylpyruvate + L-Glutamate (R00694, EC 2.6.1.1, 2.6.1.9). Catalysed by aspartate aminotransferase: ABWH87_12425; histidinol-phosphate aminotransferase: ABWH87_04610, hisC (ABWH87_17255).
* D-Phenylalanine => Phenylpyruvate. D-Phenylalanine + H2O + Quinone <=> Phenylpyruvate + Ammonia + Hydroquinone (R01374, EC 1.4.5.1). Catalysed by D-amino-acid dehydrogenase: ABWH87_16680.
* Phenylpyruvate => 2-Hydroxyphenylacetate. Phenylpyruvate + Oxygen <=> 2-Hydroxyphenylacetate + CO2 (R01372, EC 1.13.11.27). Catalysed by 4-hydroxyphenylpyruvate dioxygenase: hppD (ABWH87_06335).
* D-Phenylalanine <=> Phenylpyruvate. D-Phenylalanine + 2-Oxoglutarate <=> Phenylpyruvate + D-Glutamate (R01582, EC 2.6.1.21). Catalysed by D-alanine transaminase: ABWH87_08775.
* L-Phenylalanine => 2-Phenylacetamide. L-Phenylalanine + Oxygen <=> 2-Phenylacetamide + CO2 (R00698, EC 1.11.1.21). Catalysed by catalase-peroxidase: katG (ABWH87_08890).
* L-Phenylalanine => L-Tyrosine. Tetrahydrobiopterin + L-Phenylalanine + Oxygen <=> Dihydrobiopterin + L-Tyrosine + H2O (R01795, EC 1.14.16.1). Catalysed by phenylalanine-4-hydroxylase: phhA (ABWH87_00200).

Name of this pathway: Phenylalanine metabolism - Oceaniradius stylonematis
KEGG pathway ost00360
Class: Metabolism > Amino acid metabolism
